(R)-pantothenate biosynthesis in Hymenobacter metallilatus

Class: Cofactor biosynthesis. Proteins placed by automatic annotation (unreviewed entries).

Sub-pathway: (R)-pantoate from 3-methyl-2-oxobutanoate
Step 1 of 2: 3-methyl-2-oxobutanoate hydroxymethyltransferase (EC 2.1.2.11). Genes: panB (EI290_07180, A0A3R9NKP4)
  (6R)-5,10-methylene-5,6,7,8-tetrahydrofolate + 3-methyl-2-oxobutanoate + H2O = 2-dehydropantoate + (6S)-5,6,7,8-tetrahydrofolate [RHEA:11824]

Sub-pathway: beta-alanine from L-aspartate
Step 1 of 1: aspartate 1-decarboxylase (EC 4.1.1.11). Genes: panD (EI290_03255, A0A3R9NN17)
  L-aspartate + H(+) = beta-alanine + CO2 [RHEA:19497]

Sub-pathway: (R)-pantothenate from (R)-pantoate and beta-alanine
Step 1 of 1: pantoate--beta-alanine ligase (AMP-forming) (EC 6.3.2.1). Genes: panC (EI290_03250, A0A3R9NU67)
  (R)-pantoate + beta-alanine + ATP = (R)-pantothenate + AMP + diphosphate + H(+) [RHEA:10912]
